Organism: Myxococcus xanthus DK 1622, genome GCF_000012685.1 (Myxococcota); 4 of 4 orthologous groups of one pathway present.

- SerA, Phosphoglycerate dehydrogenase (COG0111; EC 1.1.1.95): MXAN_RS30785 (WP_011556288.1, 417 aa)
  (2R)-3-phosphoglycerate + NAD(+) = 3-phosphooxypyruvate + NADH + H(+)
- SerC, Phosphoserine aminotransferase (COG1932; EC 2.6.1.52): MXAN_RS24025 (WP_011554926.1, 362 aa)
  (1) O-phospho-L-serine + 2-oxoglutarate = 3-phosphooxypyruvate + L-glutamate. (2) 4-(phosphooxy)-L-threonine + 2-oxoglutarate = (R)-3-hydroxy-2-oxo-4-phosphooxybutanoate + L-glutamate
- SerB, Phosphoserine phosphatase (COG0560; EC 3.1.3.3): MXAN_RS00185 (WP_011550183.1, 256 aa), MXAN_RS05230 (WP_011551209.1, 399 aa), MXAN_RS07430 (WP_011551641.1, 221 aa), MXAN_RS12975 (WP_020477653.1, 239 aa), MXAN_RS31540 (WP_225909558.1, 319 aa)
  (1) O-phospho-L-serine + H2O = L-serine + phosphate. (2) O-phospho-D-serine + H2O = D-serine + phosphate
- GlyA, Glycine/serine hydroxymethyltransferase (COG0112; EC 2.1.2.1): MXAN_RS22290 (WP_020477882.1, 436 aa), MXAN_RS23160 (WP_011554753.1, 418 aa)
  (6R)-5,10-methylene-5,6,7,8-tetrahydrofolate + glycine + H2O = (6S)-5,6,7,8-tetrahydrofolate + L-serine

Pathway or system: Serine biosynthesis.
